# Propanoate metabolism - Trichomonas vaginalis
KEGG pathway tva00640
Organism: Trichomonas vaginalis (Eukaryotes > Protists > Metamonada > Trichomonads)
Projected from a reference pathway through KEGG orthologs, so not all of it need apply to this organism.
Class: Metabolism > Carbohydrate metabolism

Reactions:
* (S)-Methylmalonyl-CoA <=> (R)-Methylmalonyl-CoA. (R)-Methylmalonyl-CoA <=> (S)-Methylmalonyl-CoA (R02765, EC 5.1.99.1). Catalysed by methylmalonyl-CoA/ethylmalonyl-CoA epimerase: TVAG_2v0965190, TVAG_2v0983900.
* Propanoyl-CoA <=> Propionyladenylate. Propionyladenylate + CoA <=> AMP + Propanoyl-CoA (R00926, EC 6.2.1.1). Catalysed by acetyl-CoA synthetase: TVAG_2v0982450, TVAG_2v0561990.
* Propionyladenylate <=> Propanoate. ATP + Propanoate <=> Diphosphate + Propionyladenylate (R01354, EC 6.2.1.1). Catalysed by acetyl-CoA synthetase: TVAG_2v0982450, TVAG_2v0561990.
* Enzyme N6-(dihydrolipoyl)lysine => Enzyme N6-(lipoyl)lysine. Enzyme N6-(dihydrolipoyl)lysine + NAD+ <=> Enzyme N6-(lipoyl)lysine + NADH + H+ (R07618, EC 1.8.1.4). Catalysed by dihydrolipoyl dehydrogenase: TVAG_2v0154220, TVAG_2v0508700.
* Succinate <=> Succinyl-CoA. GTP + Succinate + CoA <=> GDP + Orthophosphate + Succinyl-CoA (R00432, EC 6.2.1.4). Catalysed by succinyl-CoA synthetase alpha subunit: TVAG_2v0662310, TVAG_2v0662920, TVAG_2v0657380; succinyl-CoA synthetase beta subunit: TVAG_2v0652610, TVAG_2v0745840, TVAG_2v0771050.

Compounds on the reference map, across all species:
Acetyl-CoA; Succinate; Thiamin diphosphate; Malonyl-CoA; Succinyl-CoA; beta-Alanine; Propanoyl-CoA; 2-Oxobutanoate; Glycerone phosphate; Propanoate; (S)-Lactate; 3-Oxopropanoate; (S)-Lactaldehyde; Propanal; Acrylic acid; Methylglyoxal; Propane-1,2-diol; (S)-Methylmalonyl-CoA; Propynoate; Lactoyl-CoA; Propenoyl-CoA; 3-Hydroxypropanoate; (R)-Methylmalonyl-CoA; Methylmalonate; 2-Methylcitrate; beta-Alanyl-CoA; Propanoyl phosphate; (Z)-But-2-ene-1,2,3-tricarboxylate; (2S,3R)-3-Hydroxybutane-1,2,3-tricarboxylate; Hydroxyacetone; 3-Hydroxypropionyl-CoA; Propane-1-ol; Propionyladenylate; 2-Hydroxybutanoic acid; 3-Oxopropionyl-CoA; (S)-Methylmalonate semialdehyde; Enzyme N6-(lipoyl)lysine; Enzyme N6-(dihydrolipoyl)lysine; 2-(alpha-Hydroxypropyl)thiamine diphosphate; Enzyme N6-(S-propyldihydrolipoyl)lysine; 2-Methyl-trans-aconitate

Related pathways:
* Glycolysis / Gluconeogenesis; Citrate cycle (TCA cycle); Glycine, serine and threonine metabolism; Cysteine and methionine metabolism; Valine, leucine and isoleucine degradation; beta-Alanine metabolism; Pyruvate metabolism; Pantothenate and CoA biosynthesis
